Organism: Mus musculus (translated from human by orthology)
Evidence: text mining, prediction, high-throughput screens or automatic expansion of pathway diagrams; not curated as such by hand

Text-mined or predicted regulation:
- Transcription factors without a cited paper, each regulates transcription of [this gene product]: Ctcf, Egr1, Mitf, Tfap2c [PAZAR, DoRothEA confidence D]; E2f1 [ARACNe-GTEx, PAZAR, DoRothEA confidence D]; Nfkb1, Sp4 [ReMap, DoRothEA confidence D]; Zbtb7a [ENCODE-proximal]

Target: Kremen2
Identifier: Q8K1S7
Protein name: Kremen protein 2